Organism: Brassica oleracea
Source: MapMan bin assignment (PLAZA 5.0)

Genes assigned to this bin (2):
- BolC4t27050H
- BolC8t51458H

MapMan bin: Protein homeostasis > protein quality control > ER Quality Control (ERQC) machinery > BiP chaperone system > ERdj3B-BiP-SDF2 chaperone complex > component SDF2
Identifier: 19.1.1.2.1.3
Parent bin: Protein homeostasis > protein quality control > ER Quality Control (ERQC) machinery > BiP chaperone system > ERdj3B-BiP-SDF2 chaperone complex
